Teichoic acid biosynthesis - Corynebacterium occultum
KEGG pathway cok00552
Organism: Corynebacterium occultum (Prokaryotes > Bacteria > Actinomycetota > Corynebacterium)
Genes are placed on KEGG's reference pathway by orthology. The organism may not use every step.
Class: Metabolism > Glycan biosynthesis and metabolism

Reactions:
* di-trans,poly-cis-Undecaprenyl diphosphate => di-trans,poly-cis-Undecaprenyl phosphate. di-trans,poly-cis-Undecaprenyl diphosphate + H2O <=> di-trans,poly-cis-Undecaprenyl phosphate + Orthophosphate (R05627, EC 3.6.1.27). Catalysed by undecaprenyl-diphosphatase: uppP (COCCU_07460).
* UDP-N-acetyl-D-glucosamine + di-trans,poly-cis-Undecaprenyl phosphate => N-Acetyl-alpha-D-glucosaminyl-diphospho-ditrans,octacis-undecaprenol. UDP-N-acetyl-D-glucosamine + di-trans,poly-cis-Undecaprenyl phosphate <=> N-Acetyl-alpha-D-glucosaminyl-diphospho-ditrans,octacis-undecaprenol + UMP (R12859, EC 2.7.8.33). Catalysed by UDP-GlcNAc:undecaprenyl-phosphate/decaprenyl-phosphate GlcNAc-1-phosphate transferase: wecA (COCCU_05720).
